3-deoxy-D-manno-octulosonate biosynthesis in Vibrio quintilis

Class: Carbohydrate biosynthesis. Proteins placed by automatic annotation (unreviewed entries).

Sub-pathway: 3-deoxy-D-manno-octulosonate from D-ribulose 5-phosphate
Step 2 of 3: 3-deoxy-8-phosphooctulonate synthase (EC 2.5.1.55). Genes: kdsA (VQ7734_01583, A0A1M7YT70)
  D-arabinose 5-phosphate + phosphoenolpyruvate + H2O = 3-deoxy-alpha-D-manno-2-octulosonate-8-phosphate + phosphate [RHEA:14053]
